MapMan bin: Protein homeostasis > proteolysis > serine-type peptidase activities > S9-class plastidial glutamyl peptidase (CGEP)
Species: Digitaria exilis
Database: MapMan bin assignment (PLAZA 5.0)
Identifier: 19.4.2.10
Parent bin: Protein homeostasis > proteolysis > serine-type peptidase activities

Genes assigned to this bin (2):
- Dexi9A01G0037860
- Dexi9B01G0036770
